Fatty acid degradation - Saccharomyces eubayanus
KEGG pathway seub00071
Organism: Saccharomyces eubayanus (Eukaryotes > Fungi > Ascomycetes > Saccharomycetes)
Genes are placed on KEGG's reference pathway by orthology. The organism may not use every step.
Class: Metabolism > Lipid metabolism

beta-Oxidation (module M00087, partly present):
(1) Palmitoyl-CoA => trans-Hexadec-2-enoyl-CoA. Palmitoyl-CoA + FAD <=> trans-Hexadec-2-enoyl-CoA + FADH2 (R01279, EC 1.3.3.6). Catalysed by acyl-CoA oxidase: DI49_1773.
(2) trans-Hexadec-2-enoyl-CoA <=> (S)-3-Hydroxyhexadecanoyl-CoA. Reaction R04738. No gene is listed for this step.
(3) (S)-3-Hydroxyhexadecanoyl-CoA <=> 3-Oxopalmitoyl-CoA. Reaction R04737. No gene is listed for this step.
(4) 3-Oxopalmitoyl-CoA <=> Tetradecanoyl-CoA + Acetyl-CoA. Tetradecanoyl-CoA + Acetyl-CoA <=> CoA + 3-Oxopalmitoyl-CoA (R03991, EC 2.3.1.16). Catalysed by acetyl-CoA acyltransferase 1: DI49_2626.
(5) Tetradecanoyl-CoA => trans-Tetradec-2-enoyl-CoA. Tetradecanoyl-CoA + FAD <=> trans-Tetradec-2-enoyl-CoA + FADH2 (R03990, EC 1.3.3.6). Catalysed by acyl-CoA oxidase: DI49_1773.
(6) trans-Tetradec-2-enoyl-CoA <=> (S)-3-Hydroxytetradecanoyl-CoA. Reaction R04740. No gene is listed for this step.
(7) (S)-3-Hydroxytetradecanoyl-CoA <=> 3-Oxotetradecanoyl-CoA. Reaction R04739. No gene is listed for this step.
(8) 3-Oxotetradecanoyl-CoA <=> Lauroyl-CoA + Acetyl-CoA. Lauroyl-CoA + Acetyl-CoA <=> CoA + 3-Oxotetradecanoyl-CoA (R03858, EC 2.3.1.16). Catalysed by acetyl-CoA acyltransferase 1: DI49_2626.
(9) Lauroyl-CoA => 2-trans-Dodecenoyl-CoA. Lauroyl-CoA + FAD <=> 2-trans-Dodecenoyl-CoA + FADH2 (R03857, EC 1.3.3.6). Catalysed by acyl-CoA oxidase: DI49_1773.
(10) 2-trans-Dodecenoyl-CoA <=> (S)-3-Hydroxydodecanoyl-CoA. Reaction R04170. No gene is listed for this step.
(11) (S)-3-Hydroxydodecanoyl-CoA <=> 3-Oxododecanoyl-CoA. Reaction R04741. No gene is listed for this step.
(12) 3-Oxododecanoyl-CoA <=> Decanoyl-CoA + Acetyl-CoA. Decanoyl-CoA + Acetyl-CoA <=> CoA + 3-Oxododecanoyl-CoA (R04742, EC 2.3.1.16). Catalysed by acetyl-CoA acyltransferase 1: DI49_2626.
(13) Decanoyl-CoA => trans-Dec-2-enoyl-CoA. Decanoyl-CoA + FAD <=> trans-Dec-2-enoyl-CoA + FADH2 (R04754, EC 1.3.3.6). Catalysed by acyl-CoA oxidase: DI49_1773.
(14) trans-Dec-2-enoyl-CoA <=> (S)-Hydroxydecanoyl-CoA. Reaction R04744. No gene is listed for this step.
(15) (S)-Hydroxydecanoyl-CoA <=> 3-Oxodecanoyl-CoA. Reaction R04743. No gene is listed for this step.
(16) 3-Oxodecanoyl-CoA <=> Octanoyl-CoA + Acetyl-CoA. Octanoyl-CoA + Acetyl-CoA <=> CoA + 3-Oxodecanoyl-CoA (R03778, EC 2.3.1.16). Catalysed by acetyl-CoA acyltransferase 1: DI49_2626.
(17) Octanoyl-CoA => trans-Oct-2-enoyl-CoA. Octanoyl-CoA + FAD <=> trans-Oct-2-enoyl-CoA + FADH2 (R03777, EC 1.3.3.6). Catalysed by acyl-CoA oxidase: DI49_1773.
(18) trans-Oct-2-enoyl-CoA <=> (S)-3-Hydroxyoctanoyl-CoA. Reaction R04746. No gene is listed for this step.
(19) (S)-3-Hydroxyoctanoyl-CoA <=> 3-Oxooctanoyl-CoA. Reaction R04745. No gene is listed for this step.
(20) 3-Oxooctanoyl-CoA <=> Hexanoyl-CoA + Acetyl-CoA. Hexanoyl-CoA + Acetyl-CoA <=> CoA + 3-Oxooctanoyl-CoA (R04747, EC 2.3.1.16). Catalysed by acetyl-CoA acyltransferase 1: DI49_2626.
(21) Hexanoyl-CoA => trans-Hex-2-enoyl-CoA. Hexanoyl-CoA + FAD <=> trans-Hex-2-enoyl-CoA + FADH2 (R04751, EC 1.3.3.6). Catalysed by acyl-CoA oxidase: DI49_1773.
(22) trans-Hex-2-enoyl-CoA <=> (S)-Hydroxyhexanoyl-CoA. Reaction R04749. No gene is listed for this step.
(23) (S)-Hydroxyhexanoyl-CoA <=> 3-Oxohexanoyl-CoA. Reaction R04748. No gene is listed for this step.
(24) 3-Oxohexanoyl-CoA <=> Butanoyl-CoA + Acetyl-CoA. Acetyl-CoA + Butanoyl-CoA <=> CoA + 3-Oxohexanoyl-CoA (R01177, EC 2.3.1.16, 2.3.1.9). Catalysed by acetyl-CoA C-acetyltransferase: DI49_5429; acetyl-CoA acyltransferase 1: DI49_2626.
(25) Butanoyl-CoA => Crotonoyl-CoA. Butanoyl-CoA + FAD <=> FADH2 + Crotonoyl-CoA (R01175, EC 1.3.3.6). Catalysed by acyl-CoA oxidase: DI49_1773.
(26) Crotonoyl-CoA <=> (S)-3-Hydroxybutanoyl-CoA. Reaction R03026. No gene is listed for this step.
(27) (S)-3-Hydroxybutanoyl-CoA <=> Acetoacetyl-CoA. Reaction R01975. No gene is listed for this step.
(28) Acetoacetyl-CoA <=> Acetyl-CoA. 2 Acetyl-CoA <=> CoA + Acetoacetyl-CoA (R00238, EC 2.3.1.16, 2.3.1.9). Catalysed by acetyl-CoA C-acetyltransferase: DI49_5429; acetyl-CoA acyltransferase 1: DI49_2626.

Further reactions:
* Hexadecanoic acid <=> Palmitoyl-CoA. ATP + Hexadecanoic acid + CoA <=> AMP + Palmitoyl-CoA + Diphosphate (R01280, EC 6.2.1.3). Catalysed by long-chain-fatty-acid---CoA ligase: DI49_4331, DI49_5135, DI49_1411.
* cis,cis-3,6-Dodecadienoyl-CoA <=> trans,cis-Lauro-2,6-dienoyl-CoA (R04756, EC 5.3.3.8). Catalysed by Delta3-Delta2-enoyl-CoA isomerase: DI49_3791.
* Primary alcohol <=> Aldehyde. Primary alcohol + NAD+ <=> Aldehyde + NADH + H+ (R00623, EC 1.1.1.1). Catalysed by S-(hydroxymethyl)glutathione dehydrogenase / alcohol dehydrogenase: DI49_0910; alcohol dehydrogenase, propanol-preferring: DI49_2320, DI49_4172, DI49_4390, DI49_1173; alcohol dehydrogenase: DI49_1594.
* Aldehyde <=> Fatty acid. Aldehyde + NAD+ + H2O <=> Fatty acid + NADH + H+ (R00631, EC 1.2.1.3). Catalysed by aldehyde dehydrogenase (NAD+): DI49_4199, DI49_4253, DI49_4254, DI49_5187, DI49_5398, DI49_1477.

Modules complete in this genome:
* beta-Oxidation, acyl-CoA synthesis (M00086)
